# Phenylalanine metabolism - Pyrobaculum aerophilum
KEGG pathway pai00360
Organism: Pyrobaculum aerophilum (Prokaryotes > Archaea > Thermoproteota > Pyrobaculum)
Derived from the reference map by orthology, which does not show that the pathway is active here.
Class: Metabolism > Amino acid metabolism

[Reactions]
* Phenylpyruvate <=> L-Phenylalanine. L-Phenylalanine + 2-Oxoglutarate <=> Phenylpyruvate + L-Glutamate (R00694, EC 2.6.1.1, 2.6.1.9). Catalysed by aspartate aminotransferase: PAE1964, PAE2251; histidinol-phosphate aminotransferase: PAE0918, PAE0958.
